Carbohydrate-active enzymes of one genome, by CAZy family (locus or protein name [GenBank protein]).
Glycoside Hydrolases (GH) in 30 proteins; GlycosylTransferases (GT) in 32 proteins; Polysaccharide Lyases (PL) in 2 proteins; Carbohydrate Esterases (CE) in 3 proteins; Auxiliary Activitys (AA) in 2 proteins; Carbohydrate-Binding Modules (CBM) in 9 proteins

GH1 (2): LGL93_07015 [UIM88892.1]; LGL93_09710 [UIM86398.1]
GH2 (2): LGL93_04935 [UIM88517.1]; LGL93_10425 [UIM86523.1]
GH3 (1): LGL93_06900 (NagZ) [UIM88871.1]
GH4 (1): LGL93_00965 [UIM87825.1]
GH8 (1): LGL93_00360 (BcsZ) [UIM87715.1]
GH13 (1): LGL93_14615 (TreC) [UIM87263.1]
GH18 (1): LGL93_09795 [UIM86415.1]
GH20 (1): LGL93_05210 [UIM88563.1]
GH23 (5): LGL93_10745 [UIM86581.1]; LGL93_12325 (MltF) [UIM86863.1]; LGL93_02545 (SltY) [UIM88102.1]; LGL93_13620 (MltC) [UIM87096.1]; LGL93_09190 [UIM86302.1]
GH23+CBM50+CBM50 (1): LGL93_03895 (MltD) [UIM88334.1]
GH24 (1): LGL93_07855 [UIM89039.1]
GH73 (1): LGL93_10220 (FlgJ) [UIM86484.1]
GH77 (1): LGL93_00745 (MalQ) [UIM87781.1]
GH102 (1): LGL93_13045 (MltA) [UIM86990.1]
GH103 (1): LGL93_11450 (MltB) [UIM86708.1]
GH105 (1): LGL93_02330 [UIM88069.1]
GH154 (1): LGL93_02345 [UIM88072.1]
GH186 (1): LGL93_06720 [UIM88836.1]
GHnc (3): LGL93_03435 [UIM88260.1]; LGL93_17295 [UIM89344.1]; LGL93_06855 (MltG) [UIM88862.1]
GT2 (8): LGL93_16375 [UIM87564.1]; LGL93_13780 [UIM87122.1]; LGL93_14205 [UIM87195.1]; LGL93_04915 [UIM88515.1]; LGL93_06725 (MdoH) [UIM88837.1]; LGL93_00350 (BcsA) [UIM87714.1]; LGL93_10970 [UIM86619.1]; LGL93_01050 [UIM87840.1]
GT4 (1): LGL93_01495 [UIM87922.1]
GT5 (1): LGL93_00705 (GlgA) [UIM87773.1]
GT9 (4): LGL93_16365 (RfaC) [UIM87562.1]; LGL93_01045 [UIM87839.1]; LGL93_02365 (RfaQ) [UIM88076.1]; LGL93_16360 (RfaF) [UIM87561.1]
GT19 (1): LGL93_12880 (LpxB) [UIM86958.1]
GT26 (1): LGL93_15835 (RffM) [UIM87473.1]
GT28 (1): LGL93_02915 (MurG) [UIM88171.1]
GT30 (1): LGL93_16370 (WaaA) [UIM87563.1]
GT32 (1): LGL93_14990 [UIM87332.1]
GT35 (3): LGL93_04885 [UIM88510.1]; LGL93_00710 (GlgP) [UIM87774.1]; LGL93_00740 (MalP) [UIM87780.1]
GT51 (4): LGL93_03160 (MrcB) [UIM88214.1]; LGL93_12160 (PbpC) [UIM86830.1]; LGL93_14430 (MtgA) [UIM87227.1]; LGL93_00855 (MrcA) [UIM87803.1]
GT56 (1): LGL93_15845 [UIM87475.1]
GT83 (1): LGL93_09045 (ArnT) [UIM86279.1]
GT119 (2): LGL93_02910 (FtsW) [UIM88170.1]; LGL93_05040 (MrdB) [UIM88536.1]
GT120 (1): LGL93_15840 (WzyE) [UIM87474.1]
GT121 (1): LGL93_02370 [UIM88077.1]
PL8 (2): LGL93_02255 [UIM88054.1]; LGL93_02270 [UIM88057.1]
CE9 (2): LGL93_05180 (NagA) [UIM88558.1]; LGL93_02315 (NagA) [UIM88066.1]
CE11 (1): LGL93_02945 (LpxC) [UIM88176.1]
AA10 (1): LGL93_01565 [UIM87933.1]
AA10+CBM5 (1): LGL93_03595 (GbpA) [UIM88290.1]
CBM5+CBM5 (1): LGL93_15935 [UIM87491.1]
CBM34+GH13 (1): LGL93_04130 (MalZ) [UIM88376.1]
CBM48+GH13 (2): LGL93_00695 (GlgX) [UIM87771.1]; LGL93_00690 (GlgB) [UIM87770.1]
CBM50 (2): LGL93_03330 (NlpD) [UIM88245.1]; LGL93_07595 (MepM) [UIM88993.1]
CBM50+CBM50 (1): LGL93_01680 (AmiB) [UIM87952.1]

The entry described above is Yersinia ruckeri 16Y0180.